Vancomycin resistance - Tahibacter amnicola
KEGG pathway tamn01502
Organism: Tahibacter amnicola (Prokaryotes > Bacteria > other Gammaproteobacteria > Tahibacter)
The steps and any description are KEGG's general ones. This genome's genes are matched to them by orthology.
Class: Human Diseases > Drug resistance: antimicrobial

## Genes
* N4264_23740: D-alanine--D-alanine ligase [K01921; EC 6.3.2.4]
* alr (N4264_09500): alanine racemase [K01775; EC 5.1.1.1]
* mraY (N4264_23760): phospho-N-acetylmuramoyl-pentapeptide-transferase [K01000; EC 2.7.8.13]
* murG (N4264_23750): undecaprenyldiphospho-muramoylpentapeptide beta-N-acetylglucosaminyltransferase [K02563; EC 2.4.1.227]
* N4264_09810: D-alanyl-D-alanine carboxypeptidase family protein [K07260; EC 3.4.17.14]
